Clusters of the STRING functional association network
Organism: Sphaceloma murrayae
Each line gives the genes, then the name.

CAC42_1339 (Uncharacterized protein); CAC42_1338 (Small COPII coat GTPase SAR1); CAC42_6637 (Protein transport protein SEC23); CAC42_6891 (Coatomer subunit zeta); CAC42_6832 (Uncharacterized protein); CAC42_1636 (ER lumen protein-retaining receptor); CAC42_3738 (Uncharacterized protein); CAC42_8215 (Coatomer subunit delta); CAC42_4263 (Uncharacterized protein); CAC42_4242 (ADP-ribosylation factor 1); CAC42_4506 (DDHD domain-containing protein); CAC42_222 (GOLD domain-containing protein); CAC42_6459 (ADP-ribosylation factor GTPase-activating protein glo3); CAC42_4623 (Coatomer subunit epsilon); CAC42_4677 (WD_REPEATS_REGION domain-containing protein); CAC42_4975 (Uncharacterized protein); CAC42_4917 (Protein transport protein sec72); CAC42_6933 (PH and SEC7 domain-containing protein); CAC42_7117 (Arf-GAP domain-containing protein); CAC42_3622 (Guanine nucleotide-exchange factor SEC12); CAC42_5210 (SEC7 domain-containing protein); CAC42_5270 (Coatomer subunit beta); CAC42_7399 (GOLD domain-containing protein); CAC42_7439 (Coatomer subunit gamma); CAC42_7327 (Arf guanine nucleotide exchange factor sec74); CAC42_7723 (Coatomer subunit beta); CAC42_7687 (Surfeit locus protein 4); CAC42_7765 (Endosomal protein P24B); CAC42_7932 (Uncharacterized protein); CAC42_7945 (Protein transport protein sec16); CAC42_5805 (Endoplasmic reticulum vesicle protein 25); CAC42_2963 (L-type lectin-like domain-containing protein); CAC42_2928 (Uncharacterized protein); CAC42_1058 (GRASP55_65 domain-containing protein); CAC42_1554 (Uncharacterized protein); CAC42_1550 (Protein transport protein sec24); CAC42_566 (Uncharacterized protein) -> ER to Golgi Anterograde Transport
CAC42_6891 (Coatomer subunit zeta); CAC42_6832 (Uncharacterized protein); CAC42_1636 (ER lumen protein-retaining receptor); CAC42_8215 (Coatomer subunit delta); CAC42_222 (GOLD domain-containing protein); CAC42_6459 (ADP-ribosylation factor GTPase-activating protein glo3); CAC42_4623 (Coatomer subunit epsilon); CAC42_7117 (Arf-GAP domain-containing protein); CAC42_5210 (SEC7 domain-containing protein); CAC42_5270 (Coatomer subunit beta); CAC42_7399 (GOLD domain-containing protein); CAC42_7439 (Coatomer subunit gamma); CAC42_7327 (Arf guanine nucleotide exchange factor sec74); CAC42_7723 (Coatomer subunit beta); CAC42_7687 (Surfeit locus protein 4); CAC42_7765 (Endosomal protein P24B); CAC42_7932 (Uncharacterized protein); CAC42_5805 (Endoplasmic reticulum vesicle protein 25) -> COPI vesicle coat, and GOLD domain
CAC42_6891 (Coatomer subunit zeta); CAC42_6832 (Uncharacterized protein); CAC42_1636 (ER lumen protein-retaining receptor); CAC42_8215 (Coatomer subunit delta); CAC42_6459 (ADP-ribosylation factor GTPase-activating protein glo3); CAC42_4623 (Coatomer subunit epsilon); CAC42_7117 (Arf-GAP domain-containing protein); CAC42_5210 (SEC7 domain-containing protein); CAC42_5270 (Coatomer subunit beta); CAC42_7439 (Coatomer subunit gamma); CAC42_7723 (Coatomer subunit beta); CAC42_7932 (Uncharacterized protein) -> COPI vesicle coat, and Protein retention in ER lumen
CAC42_6891 (Coatomer subunit zeta); CAC42_6832 (Uncharacterized protein); CAC42_8215 (Coatomer subunit delta); CAC42_4623 (Coatomer subunit epsilon); CAC42_5270 (Coatomer subunit beta); CAC42_7439 (Coatomer subunit gamma); CAC42_7723 (Coatomer subunit beta) -> COPI vesicle coat
CAC42_222 (GOLD domain-containing protein); CAC42_7399 (GOLD domain-containing protein); CAC42_7687 (Surfeit locus protein 4); CAC42_7765 (Endosomal protein P24B); CAC42_5805 (Endoplasmic reticulum vesicle protein 25) -> GOLD domain
CAC42_1339 (Uncharacterized protein); CAC42_1338 (Small COPII coat GTPase SAR1); CAC42_6637 (Protein transport protein SEC23); CAC42_3738 (Uncharacterized protein); CAC42_4263 (Uncharacterized protein); CAC42_4506 (DDHD domain-containing protein); CAC42_4677 (WD_REPEATS_REGION domain-containing protein); CAC42_4975 (Uncharacterized protein); CAC42_3622 (Guanine nucleotide-exchange factor SEC12); CAC42_7945 (Protein transport protein sec16); CAC42_2963 (L-type lectin-like domain-containing protein); CAC42_2928 (Uncharacterized protein); CAC42_1058 (GRASP55_65 domain-containing protein); CAC42_1554 (Uncharacterized protein); CAC42_1550 (Protein transport protein sec24); CAC42_566 (Uncharacterized protein) -> Cargo concentration in the ER, and COPII-coated vesicle budding
CAC42_1339 (Uncharacterized protein); CAC42_1338 (Small COPII coat GTPase SAR1); CAC42_6637 (Protein transport protein SEC23); CAC42_3738 (Uncharacterized protein); CAC42_4263 (Uncharacterized protein); CAC42_4677 (WD_REPEATS_REGION domain-containing protein); CAC42_4975 (Uncharacterized protein); CAC42_3622 (Guanine nucleotide-exchange factor SEC12); CAC42_7945 (Protein transport protein sec16); CAC42_2928 (Uncharacterized protein); CAC42_1550 (Protein transport protein sec24) -> Endoplasmic reticulum exit site, and Tail-anchored membrane protein insertion into ER membrane
CAC42_1338 (Small COPII coat GTPase SAR1); CAC42_6637 (Protein transport protein SEC23); CAC42_3738 (Uncharacterized protein); CAC42_4677 (WD_REPEATS_REGION domain-containing protein); CAC42_1550 (Protein transport protein sec24) -> COPII vesicle coat
CAC42_3245 (GTP-binding protein ryh1); CAC42_6587 (Vacuolar fusion protein CCZ1); CAC42_3690 (Rab-GAP TBC domain-containing protein); CAC42_6814 (Uncharacterized protein); CAC42_1703 (E3 ubiquitin-protein ligase PEP5); CAC42_2048 (Rab proteins geranylgeranyltransferase); CAC42_8187 (Uncharacterized protein); CAC42_627 (Vacuolar protein sorting-associated protein 18); CAC42_692 (Uncharacterized protein); CAC42_4228 (MBOAT_2 domain-containing protein); CAC42_4512 (Rab-GAP TBC domain-containing protein); CAC42_4961 (TBC1 domain family member 20); CAC42_4926 (Uncharacterized protein); CAC42_4897 (CNH domain-containing protein); CAC42_4994 (Rab-GAP TBC domain-containing protein); CAC42_3047 (Uncharacterized protein); CAC42_3209 (Uncharacterized protein); CAC42_3210 (Geranylgeranyl transferase type-2 subunit beta); CAC42_7645 (Transforming growth factor-beta receptor-associated protein 1); CAC42_6177 (GTP-binding protein ryh1); CAC42_6300 (Vacuolar segregation protein pep7); CAC42_5228 (GTP-binding protein ypt5); CAC42_5248 (Rab GDP dissociation inhibitor); CAC42_2555 (Probable vacuolar protein sorting-associated protein 16 homolog); CAC42_7863 (Uncharacterized protein); CAC42_7958 (WW domain-containing protein); CAC42_7965 (GTP-binding protein ypt1); CAC42_305 (N-acetyltransferase domain-containing protein); CAC42_2926 (Rab-GAP TBC domain-containing protein); CAC42_2718 (VPS9 domain-containing protein); CAC42_2815 (Uncharacterized protein); CAC42_2825 (Vacuolar protein sorting-associated protein 8); CAC42_3360 (Vacuolar segregation protein pep7); CAC42_1024 (Anucleate primary sterigmata protein B isoform B); CAC42_1081 (Vacuolar fusion protein MON1); CAC42_385 (GTP-binding protein ypt5); CAC42_446 (Vacuolar protein sorting-associated protein 41) -> Mixed, incl. RAB geranylgeranylation, and HOPS complex
CAC42_3690 (Rab-GAP TBC domain-containing protein); CAC42_2048 (Rab proteins geranylgeranyltransferase); CAC42_8187 (Uncharacterized protein); CAC42_4228 (MBOAT_2 domain-containing protein); CAC42_4512 (Rab-GAP TBC domain-containing protein); CAC42_4961 (TBC1 domain family member 20); CAC42_4926 (Uncharacterized protein); CAC42_4994 (Rab-GAP TBC domain-containing protein); CAC42_3047 (Uncharacterized protein); CAC42_3209 (Uncharacterized protein); CAC42_3210 (Geranylgeranyl transferase type-2 subunit beta); CAC42_6177 (GTP-binding protein ryh1); CAC42_6300 (Vacuolar segregation protein pep7); CAC42_5228 (GTP-binding protein ypt5); CAC42_5248 (Rab GDP dissociation inhibitor); CAC42_7863 (Uncharacterized protein); CAC42_7958 (WW domain-containing protein); CAC42_7965 (GTP-binding protein ypt1); CAC42_2926 (Rab-GAP TBC domain-containing protein); CAC42_2718 (VPS9 domain-containing protein); CAC42_1024 (Anucleate primary sterigmata protein B isoform B); CAC42_385 (GTP-binding protein ypt5) -> RAB geranylgeranylation, and Rab-GAP-TBC domain
CAC42_3690 (Rab-GAP TBC domain-containing protein); CAC42_2048 (Rab proteins geranylgeranyltransferase); CAC42_8187 (Uncharacterized protein); CAC42_4926 (Uncharacterized protein); CAC42_3047 (Uncharacterized protein); CAC42_3209 (Uncharacterized protein); CAC42_3210 (Geranylgeranyl transferase type-2 subunit beta); CAC42_6177 (GTP-binding protein ryh1); CAC42_6300 (Vacuolar segregation protein pep7); CAC42_5248 (Rab GDP dissociation inhibitor); CAC42_7965 (GTP-binding protein ypt1); CAC42_1024 (Anucleate primary sterigmata protein B isoform B) -> RAB geranylgeranylation, and GDP dissociation inhibitor
CAC42_4926 (Uncharacterized protein); CAC42_3210 (Geranylgeranyl transferase type-2 subunit beta); CAC42_6177 (GTP-binding protein ryh1); CAC42_5248 (Rab GDP dissociation inhibitor); CAC42_7965 (GTP-binding protein ypt1) -> Rab geranylgeranyltransferase activity, and GDP dissociation inhibitor
CAC42_5228 (GTP-binding protein ypt5); CAC42_7863 (Uncharacterized protein); CAC42_2926 (Rab-GAP TBC domain-containing protein); CAC42_2718 (VPS9 domain-containing protein); CAC42_385 (GTP-binding protein ypt5) -> Vacuolar protein sorting-associated protein 9-like, and Early endosome membrane
CAC42_6587 (Vacuolar fusion protein CCZ1); CAC42_6814 (Uncharacterized protein); CAC42_1703 (E3 ubiquitin-protein ligase PEP5); CAC42_627 (Vacuolar protein sorting-associated protein 18); CAC42_4897 (CNH domain-containing protein); CAC42_7645 (Transforming growth factor-beta receptor-associated protein 1); CAC42_2555 (Probable vacuolar protein sorting-associated protein 16 homolog); CAC42_2815 (Uncharacterized protein); CAC42_2825 (Vacuolar protein sorting-associated protein 8); CAC42_1081 (Vacuolar fusion protein MON1); CAC42_446 (Vacuolar protein sorting-associated protein 41) -> HOPS complex, and Mon1-Ccz1 complex
CAC42_1703 (E3 ubiquitin-protein ligase PEP5); CAC42_627 (Vacuolar protein sorting-associated protein 18); CAC42_4897 (CNH domain-containing protein); CAC42_2815 (Uncharacterized protein); CAC42_446 (Vacuolar protein sorting-associated protein 41) -> HOPS complex
CAC42_3824 (Uncharacterized protein); CAC42_2133 (Rab-GAP TBC domain-containing protein); CAC42_2289 (Arf-GAP domain-containing protein); CAC42_8272 (Rab guanine nucleotide exchange factor sec2); CAC42_4079 (Exocyst complex component SEC5); CAC42_788 (Sec8_exocyst domain-containing protein); CAC42_819 (Exocyst complex component SEC15); CAC42_4596 (Exocyst complex component 1); CAC42_4666 (Exocyst complex component sec6); CAC42_4643 (MFS domain-containing protein); CAC42_4950 (Exocyst complex protein EXO70); CAC42_7236 (Nuclear control of ATPase protein 2); CAC42_7237 (GTP-binding protein ypt2); CAC42_8087 (Exocyst complex component sec10); CAC42_3111 (F-box protein pof6); CAC42_4 (Uncharacterized protein); CAC42_5186 (Exocyst complex component exo84); CAC42_2396 (Rab guanine nucleotide exchange factor SEC2); CAC42_5617 (Uncharacterized protein); CAC42_5728 (ADP-ribosylation factor 6); CAC42_6003 (Uncharacterized protein); CAC42_1106 (Uncharacterized protein); CAC42_1155 (Lethal(2) giant larvae SRO7) -> Mixed, incl. Exocyst, and ArfGAP domain superfamily
CAC42_3824 (Uncharacterized protein); CAC42_2133 (Rab-GAP TBC domain-containing protein); CAC42_8272 (Rab guanine nucleotide exchange factor sec2); CAC42_4079 (Exocyst complex component SEC5); CAC42_788 (Sec8_exocyst domain-containing protein); CAC42_819 (Exocyst complex component SEC15); CAC42_4596 (Exocyst complex component 1); CAC42_4666 (Exocyst complex component sec6); CAC42_4643 (MFS domain-containing protein); CAC42_4950 (Exocyst complex protein EXO70); CAC42_7236 (Nuclear control of ATPase protein 2); CAC42_7237 (GTP-binding protein ypt2); CAC42_8087 (Exocyst complex component sec10); CAC42_3111 (F-box protein pof6); CAC42_5186 (Exocyst complex component exo84); CAC42_2396 (Rab guanine nucleotide exchange factor SEC2); CAC42_1155 (Lethal(2) giant larvae SRO7) -> Exocyst, and Secretory vesicle
CAC42_8272 (Rab guanine nucleotide exchange factor sec2); CAC42_4079 (Exocyst complex component SEC5); CAC42_788 (Sec8_exocyst domain-containing protein); CAC42_819 (Exocyst complex component SEC15); CAC42_4666 (Exocyst complex component sec6); CAC42_4950 (Exocyst complex protein EXO70); CAC42_7236 (Nuclear control of ATPase protein 2); CAC42_7237 (GTP-binding protein ypt2); CAC42_8087 (Exocyst complex component sec10); CAC42_3111 (F-box protein pof6); CAC42_5186 (Exocyst complex component exo84); CAC42_2396 (Rab guanine nucleotide exchange factor SEC2) -> Exocyst, and GDP/GTP exchange factor Sec2p
CAC42_4079 (Exocyst complex component SEC5); CAC42_788 (Sec8_exocyst domain-containing protein); CAC42_819 (Exocyst complex component SEC15); CAC42_4666 (Exocyst complex component sec6); CAC42_4950 (Exocyst complex protein EXO70); CAC42_8087 (Exocyst complex component sec10); CAC42_5186 (Exocyst complex component exo84) -> Exocyst
CAC42_6598 (Uncharacterized protein); CAC42_1410 (Uncharacterized protein); CAC42_6642 (Uncharacterized protein); CAC42_1646 (Uncharacterized protein); CAC42_2078 (Exportin-1); CAC42_2190 (Chitin deacetylase); CAC42_793 (APPLE domain-containing protein); CAC42_4109 (Uncharacterized protein); CAC42_4188 (Uncharacterized protein); CAC42_4396 (Uncharacterized protein); CAC42_4221 (CFEM domain-containing protein); CAC42_4552 (Uncharacterized protein); CAC42_101 (Oxysterol-binding 1); CAC42_6319 (Uncharacterized protein); CAC42_88 (Peptidase S59 domain-containing protein); CAC42_124 (Nucleoporin nup184); CAC42_80 (ATP-dependent RNA helicase dbp5); CAC42_4809 (NADH-ubiquinone oxidoreductase subunit, mitochondrial); CAC42_7254 (WSC domain-containing protein 2); CAC42_7037 (GTP-binding nuclear protein); CAC42_7158 (Uncharacterized protein); CAC42_8090 (Ran GTPase-activating protein 1); CAC42_3143 (WW domain-containing protein); CAC42_3034 (RanBD1 domain-containing protein); CAC42_3163 (NTF2 domain-containing protein); CAC42_3910 (NUP214 domain-containing protein); CAC42_3981 (Uncharacterized protein); CAC42_3980 (Protein arginine methyltransferase NDUFAF7); CAC42_6169 (Uncharacterized protein); CAC42_6212 (Uncharacterized protein); CAC42_6294 (Uncharacterized protein); CAC42_5436 (Nucleoporin nup189); CAC42_6059 (Uncharacterized protein); CAC42_2427 (Uncharacterized protein); CAC42_7311 (Uncharacterized protein); CAC42_7376 (Uncharacterized protein); CAC42_7686 (Nuclear pore complex protein); CAC42_7828 (WD_REPEATS_REGION domain-containing protein); CAC42_7832 (Nucleoporin NUP120); CAC42_7948 (Uncharacterized protein); CAC42_7955 (Nup54 domain-containing protein); CAC42_7840 (Tetratricopeptide repeat protein 1); CAC42_5606 (Uncharacterized protein); CAC42_5893 (Uncharacterized protein); CAC42_327 (Chitin synthase 3); CAC42_2756 (5'-3' exoribonuclease 2); CAC42_2691 (Meiotically up-regulated protein 87 protein); CAC42_2785 (Uncharacterized protein); CAC42_2858 (Uncharacterized protein); CAC42_2794 (Uncharacterized protein); CAC42_3506 (TPR_MLP1_2 domain-containing protein); CAC42_1232 (Uncharacterized protein); CAC42_945 (Nsp1_C domain-containing protein); CAC42_1617 (Nucleoporin SEH1) -> Mixed, incl. Nuclear pore, and Nuclear Envelope Breakdown
CAC42_2289 (Arf-GAP domain-containing protein); CAC42_4 (Uncharacterized protein); CAC42_5617 (Uncharacterized protein); CAC42_5728 (ADP-ribosylation factor 6); CAC42_6003 (Uncharacterized protein); CAC42_1106 (Uncharacterized protein) -> ArfGAP domain superfamily, and VASt domain
CAC42_3291 (Protein YOP1); CAC42_1378 (Uncharacterized protein); CAC42_1376 (Uncharacterized protein); CAC42_3842 (Trafficking protein particle complex subunit); CAC42_7052 (Trafficking protein particle complex subunit BET3); CAC42_3869 (Uncharacterized protein); CAC42_3969 (Uncharacterized protein); CAC42_5047 (Trafficking protein particle complex subunit); CAC42_5215 (Uncharacterized protein); CAC42_5169 (Trafficking protein particle complex subunit 6B); CAC42_2546 (Trafficking protein particle complex subunit); CAC42_7282 (Uncharacterized protein); CAC42_7743 (Uncharacterized protein); CAC42_7756 (Uncharacterized protein); CAC42_1461 (Trafficking protein particle complex subunit 2-like protein); CAC42_5629 (Uncharacterized protein); CAC42_6013 (TBC domain-containing protein); CAC42_2731 (Uncharacterized protein) -> TRAPP complex
CAC42_1378 (Uncharacterized protein); CAC42_1376 (Uncharacterized protein); CAC42_3842 (Trafficking protein particle complex subunit); CAC42_7052 (Trafficking protein particle complex subunit BET3); CAC42_3869 (Uncharacterized protein); CAC42_5047 (Trafficking protein particle complex subunit); CAC42_5215 (Uncharacterized protein); CAC42_5169 (Trafficking protein particle complex subunit 6B); CAC42_2546 (Trafficking protein particle complex subunit); CAC42_7282 (Uncharacterized protein); CAC42_7743 (Uncharacterized protein); CAC42_1461 (Trafficking protein particle complex subunit 2-like protein); CAC42_2731 (Uncharacterized protein) -> TRAPP complex
CAC42_1378 (Uncharacterized protein); CAC42_1376 (Uncharacterized protein); CAC42_3842 (Trafficking protein particle complex subunit); CAC42_7052 (Trafficking protein particle complex subunit BET3); CAC42_3869 (Uncharacterized protein); CAC42_5047 (Trafficking protein particle complex subunit); CAC42_2546 (Trafficking protein particle complex subunit); CAC42_1461 (Trafficking protein particle complex subunit 2-like protein) -> TRAPPII protein complex
CAC42_6598 (Uncharacterized protein); CAC42_1410 (Uncharacterized protein); CAC42_6642 (Uncharacterized protein); CAC42_1646 (Uncharacterized protein); CAC42_2078 (Exportin-1); CAC42_793 (APPLE domain-containing protein); CAC42_4188 (Uncharacterized protein); CAC42_4396 (Uncharacterized protein); CAC42_4221 (CFEM domain-containing protein); CAC42_4552 (Uncharacterized protein); CAC42_101 (Oxysterol-binding 1); CAC42_6319 (Uncharacterized protein); CAC42_88 (Peptidase S59 domain-containing protein); CAC42_124 (Nucleoporin nup184); CAC42_80 (ATP-dependent RNA helicase dbp5); CAC42_7254 (WSC domain-containing protein 2); CAC42_7037 (GTP-binding nuclear protein); CAC42_7158 (Uncharacterized protein); CAC42_8090 (Ran GTPase-activating protein 1); CAC42_3143 (WW domain-containing protein); CAC42_3034 (RanBD1 domain-containing protein); CAC42_3163 (NTF2 domain-containing protein); CAC42_3910 (NUP214 domain-containing protein); CAC42_3981 (Uncharacterized protein); CAC42_3980 (Protein arginine methyltransferase NDUFAF7); CAC42_6169 (Uncharacterized protein); CAC42_6212 (Uncharacterized protein); CAC42_6294 (Uncharacterized protein); CAC42_5436 (Nucleoporin nup189); CAC42_6059 (Uncharacterized protein); CAC42_2427 (Uncharacterized protein); CAC42_7311 (Uncharacterized protein); CAC42_7376 (Uncharacterized protein); CAC42_7686 (Nuclear pore complex protein); CAC42_7828 (WD_REPEATS_REGION domain-containing protein); CAC42_7832 (Nucleoporin NUP120); CAC42_7948 (Uncharacterized protein); CAC42_7955 (Nup54 domain-containing protein); CAC42_7840 (Tetratricopeptide repeat protein 1); CAC42_5893 (Uncharacterized protein); CAC42_2756 (5'-3' exoribonuclease 2); CAC42_2691 (Meiotically up-regulated protein 87 protein); CAC42_2785 (Uncharacterized protein); CAC42_2858 (Uncharacterized protein); CAC42_2794 (Uncharacterized protein); CAC42_3506 (TPR_MLP1_2 domain-containing protein); CAC42_1232 (Uncharacterized protein); CAC42_945 (Nsp1_C domain-containing protein); CAC42_1617 (Nucleoporin SEH1) -> Mixed, incl. Nuclear pore, and Nuclear Envelope Breakdown
CAC42_1308 (Actin cytoskeleton-regulatory complex protein pan1); CAC42_1358 (Uncharacterized protein); CAC42_3262 (AP-2 complex subunit alpha); CAC42_1411 (Glycosidase); CAC42_6730 (ENTH domain-containing protein); CAC42_6582 (Uncharacterized protein); CAC42_6826 (ADP-ribosylation factor 6); CAC42_4087 (Uncharacterized protein); CAC42_4116 (AP complex subunit sigma); CAC42_830 (Meiotically up-regulated protein 137 protein); CAC42_4142 (ENTH domain-containing protein); CAC42_4302 (AP-2 complex subunit mu); CAC42_4353 (Uncharacterized protein); CAC42_130 (AP-1 complex subunit gamma); CAC42_6400 (Serine/threonine-protein kinase plo1); CAC42_86 (AP complex subunit sigma); CAC42_4682 (Uncharacterized protein); CAC42_4635 (Epsin-1); CAC42_4981 (Uncharacterized protein); CAC42_4992 (Uncharacterized protein); CAC42_5006 (BTB domain-containing protein); CAC42_6944 (Maf-like protein); CAC42_8079 (Cytoskeletal protein syp1); CAC42_3099 (GPI-anchored CFEM domain protein); CAC42_3141 (SAC domain-containing protein); CAC42_3220 (Clathrin heavy chain); CAC42_3876 (Clathrin light chain); CAC42_3963 (MHD domain-containing protein); CAC42_7613 (EH domain-containing protein); CAC42_3578 (Uncharacterized protein); CAC42_6193 (Cell division control protein 25); CAC42_5304 (Adaptin_N domain-containing protein); CAC42_5347 (Uncharacterized protein); CAC42_5396 (Adaptin ear-binding coat-associated protein 2); CAC42_1898 (Uncharacterized protein); CAC42_2460 (Glyco_trans_2-like domain-containing protein); CAC42_7550 (Endocytosis protein end4); CAC42_7929 (ADP-ribosylation factor 1); CAC42_5844 (Ubiquitin-conjugating enzyme E2-18 kDa); CAC42_5949 (AP-3 complex subunit delta); CAC42_336 (AP complex subunit sigma); CAC42_2948 (AP complex subunit beta); CAC42_3437 (MHD domain-containing protein); CAC42_3545 (UBA domain-containing protein 7); CAC42_1137 (1,3-beta-glucanosyltransferase); CAC42_1576 (AP complex subunit beta); CAC42_1588 (Protein transport protein SEC31); CAC42_372 (Interferon-induced GTP-binding protein Mx2); CAC42_1567 (Acyl-protein thioesterase 1) -> Mixed, incl. Clathrin binding, and trans-Golgi Network Vesicle Budding
CAC42_1308 (Actin cytoskeleton-regulatory complex protein pan1); CAC42_1358 (Uncharacterized protein); CAC42_3262 (AP-2 complex subunit alpha); CAC42_6730 (ENTH domain-containing protein); CAC42_4087 (Uncharacterized protein); CAC42_830 (Meiotically up-regulated protein 137 protein); CAC42_4302 (AP-2 complex subunit mu); CAC42_6400 (Serine/threonine-protein kinase plo1); CAC42_4682 (Uncharacterized protein); CAC42_4635 (Epsin-1); CAC42_4992 (Uncharacterized protein); CAC42_5006 (BTB domain-containing protein); CAC42_8079 (Cytoskeletal protein syp1); CAC42_3141 (SAC domain-containing protein); CAC42_3220 (Clathrin heavy chain); CAC42_3876 (Clathrin light chain); CAC42_7613 (EH domain-containing protein); CAC42_5396 (Adaptin ear-binding coat-associated protein 2); CAC42_7550 (Endocytosis protein end4); CAC42_336 (AP complex subunit sigma); CAC42_1137 (1,3-beta-glucanosyltransferase); CAC42_1576 (AP complex subunit beta); CAC42_1588 (Protein transport protein SEC31) -> Mixed, incl. Clathrin binding, and EH domain
CAC42_1308 (Actin cytoskeleton-regulatory complex protein pan1); CAC42_1358 (Uncharacterized protein); CAC42_3262 (AP-2 complex subunit alpha); CAC42_6730 (ENTH domain-containing protein); CAC42_4087 (Uncharacterized protein); CAC42_4302 (AP-2 complex subunit mu); CAC42_6400 (Serine/threonine-protein kinase plo1); CAC42_4682 (Uncharacterized protein); CAC42_4635 (Epsin-1); CAC42_5006 (BTB domain-containing protein); CAC42_8079 (Cytoskeletal protein syp1); CAC42_3220 (Clathrin heavy chain); CAC42_3876 (Clathrin light chain); CAC42_5396 (Adaptin ear-binding coat-associated protein 2); CAC42_7550 (Endocytosis protein end4); CAC42_336 (AP complex subunit sigma); CAC42_1137 (1,3-beta-glucanosyltransferase); CAC42_1576 (AP complex subunit beta) -> Clathrin binding, and Eps15 homology domain
CAC42_1308 (Actin cytoskeleton-regulatory complex protein pan1); CAC42_3262 (AP-2 complex subunit alpha); CAC42_6730 (ENTH domain-containing protein); CAC42_4302 (AP-2 complex subunit mu); CAC42_6400 (Serine/threonine-protein kinase plo1); CAC42_4635 (Epsin-1); CAC42_3220 (Clathrin heavy chain); CAC42_3876 (Clathrin light chain); CAC42_5396 (Adaptin ear-binding coat-associated protein 2); CAC42_7550 (Endocytosis protein end4); CAC42_336 (AP complex subunit sigma); CAC42_1576 (AP complex subunit beta) -> Clathrin binding, and WH2 domain
CAC42_6730 (ENTH domain-containing protein); CAC42_6400 (Serine/threonine-protein kinase plo1); CAC42_3220 (Clathrin heavy chain); CAC42_3876 (Clathrin light chain); CAC42_7550 (Endocytosis protein end4) -> Clathrin light chain binding, and Clathrin heavy chain binding
